Organism: Natronorubrum tibetense GA33. Proteins placed by automatic annotation (unreviewed entries).

Sub-pathway: L-homocysteine from S-adenosyl-L-homocysteine
Step 1 of 1: adenosylhomocysteinase (EC 3.13.2.1). Genes: ahcY (C496_21769, L9VGP3)
  S-adenosyl-L-homocysteine + H2O = L-homocysteine + adenosine [RHEA:21708]

Pathway: L-homocysteine biosynthesis (amino-acid biosynthesis) in Natronorubrum tibetense GA33.
